Prephenate biosynthesis in Paraburkholderia phymatum STM815

Class: Metabolic intermediate biosynthesis. Proteins placed by automatic annotation (unreviewed entries).

Sub-pathway: prephenate from chorismate
Step 1 of 1: chorismate mutase (EC 5.4.99.5); prephenate dehydratase (EC 4.2.1.51). Genes: Bphy_0741 (B2JF01)
  chorismate = prephenate [RHEA:13897]
  prephenate + H(+) = 3-phenylpyruvate + CO2 + H2O [RHEA:21648]

Not placed at a step:
Other members. Genes: Bphy_0678 (B2JEJ1), Bphy_7813 (B2JYH9)
